EMBL GEMs Halolactibacillus miurensis DSM 17074: Inorganic Ion Transport and Metabolism
Organism: Halolactibacillus miurensis DSM 17074
25 reactions and 8 genes.
The model file names no subsystems; reactions are grouped by the subsystem or pathway that their identifiers have in BiGG, VMH, KEGG or MetaCyc, so a group may be only a fragment of its pathway.

reaction | equation | compartment | EC | gene rule | PMID
CLt3_2pp: Chloride transport out via proton antiport (2:1) (periplasm) | H+ [cytosol] + 2 Chloride [periplasm] -> 2 Chloride [cytosol] + H+ [periplasm] | several | - | - | -
FE2tpp: Iron (+2) transport in via permease (no H+) | Fe2+ [periplasm] -> Fe2+ [cytosol] | several | - | WP_089852936.1 | -
FE3abcpp: Iron (III) transport via ABC system (periplasm to cytoplasm) | ATP [cytosol] + H2O [cytosol] + Fe3+ [periplasm] -> ADP [cytosol] + Fe3+ [cytosol] + H+ [cytosol] + Phosphate [cytosol] | several | 3.6.3.30 | - | -
HG2abcpp: Mercury (Hg+2) ABC transporter (periplasm) | ATP [cytosol] + H2O [cytosol] + Hg2+ [cytosol] -> ADP [cytosol] + H+ [cytosol] + Phosphate [cytosol] + Hg2+ [periplasm] | several | - | WP_062322099.1 | -
Kt2pp: Potassium transport in via proton symport (periplasm) | H+ [periplasm] + Potassium [periplasm] -> H+ [cytosol] + Potassium [cytosol] | several | - | WP_082394591.1 | -
MG2uabcpp: Magnesium (Mg+2) ABC transporter (ubtake, periplasm) | ATP [cytosol] + H2O [cytosol] + Magnesium [periplasm] -> ADP [cytosol] + H+ [cytosol] + Magnesium [cytosol] + Phosphate [cytosol] | several | 3.6.3.2 | WP_062321713.1 or WP_089854683.1 | -
NAt3pp: Sodium transport out via proton antiport (cytoplasm to periplasm) | Sodium [cytosol] + H+ [periplasm] -> H+ [cytosol] + Sodium [periplasm] | several | - | WP_089853291.1 | -
NH4tpp: Ammonia reversible transport (periplasm) | Ammonium [periplasm] <-> Ammonium [cytosol] | several | - | none (spontaneous) | -
NI2abcpp: Nickle (Ni+2) ABC transporter (periplasm) | ATP [cytosol] + H2O [cytosol] + Nickel [cytosol] -> ADP [cytosol] + H+ [cytosol] + Phosphate [cytosol] + Nickel [periplasm] | several | 3.6.3.24 | WP_062322099.1 | -
NI2t3pp: Nickle (Ni+2) transport out via proton antiport (periplasm) | Nickel [cytosol] + H+ [periplasm] -> H+ [cytosol] + Nickel [periplasm] | several | - | WP_062321292.1 | -
NO3t7pp: Nitrate transport in via nitrite antiport (periplasm) | Nitrite [cytosol] + Nitrate [periplasm] -> Nitrate [cytosol] + Nitrite [periplasm] | several | - | - | -
SO4t2pp: Sulfate transport in via proton symport (periplasm to cytoplasm) | H+ [periplasm] + Sulfate [periplasm] -> H+ [cytosol] + Sulfate [cytosol] | several | - | - | -
CD2abcpp: Cadmium (Cd+2) ABC transporter (periplasm) | ATP [cytosol] + Cadmium [cytosol] + H2O [cytosol] -> ADP [cytosol] + H+ [cytosol] + Phosphate [cytosol] + Cadmium [periplasm] | several | 3.6.3.46 | WP_062322099.1 | -
CD2tpp: Cadmium (+2) transport in via permease (no H+) | Cadmium [periplasm] -> Cadmium [cytosol] | several | - | WP_089852936.1 | -
CD2t3pp: Cadmium (Cd+2) transport out via proton antiport (periplasm) | Cadmium [cytosol] + H+ [periplasm] -> H+ [cytosol] + Cadmium [periplasm] | several | - | WP_062321292.1 | -
COBALT2abcpp: Cobalt (Co+2) ABC transporter (periplasm) | ATP [cytosol] + Co2+ [cytosol] + H2O [cytosol] -> ADP [cytosol] + H+ [cytosol] + Phosphate [cytosol] + Co2+ [periplasm] | several | - | WP_062322099.1 or WP_089852760.1 | -
COBALT2tpp: Cobalt transport in via permease (no H+) | Co2+ [periplasm] -> Co2+ [cytosol] | several | - | WP_089852936.1 | -
COBALT2t3pp: Cobalt (Co+2) transport out via proton antiport (periplasm) | Co2+ [cytosol] + H+ [periplasm] -> H+ [cytosol] + Co2+ [periplasm] | several | - | WP_062321292.1 | -
CU2abcpp: Copper (Cu+2) ABC transporter (periplasm) | ATP [cytosol] + Cu2+ [cytosol] + H2O [cytosol] -> ADP [cytosol] + H+ [cytosol] + Phosphate [cytosol] + Cu2+ [periplasm] | several | 3.6.3.4 | WP_062322099.1 | -
CU2tpp: Copper transport in via permease (no H+) | Cu2+ [periplasm] -> Cu2+ [cytosol] | several | - | WP_089852936.1 | -
MN2t3pp: Manganese (Mn+2) transport out via proton antiport (periplasm) | Mn2+ [cytosol] + H+ [periplasm] -> H+ [cytosol] + Mn2+ [periplasm] | several | - | WP_062321292.1 | -
MN2tpp: Manganese transport in via permease (no H+) | Mn2+ [periplasm] -> Mn2+ [cytosol] | several | - | WP_089852936.1 | -
ZN2abcpp: Zinc (Zn+2) ABC transporter, efflux (periplasm) | ATP [cytosol] + H2O [cytosol] + Zinc [cytosol] -> ADP [cytosol] + H+ [cytosol] + Phosphate [cytosol] + Zinc [periplasm] | several | 3.6.3.5 | WP_062322099.1 | -
ZN2tpp: Zinc transport in via permease (no H+) | Zinc [periplasm] -> Zinc [cytosol] | several | - | WP_089852936.1 | -
ZN2t3pp: Zinc (Zn+2) transport out via proton antiport (periplasm) | Zinc [cytosol] + H+ [periplasm] -> H+ [cytosol] + Zinc [periplasm] | several | - | WP_062321292.1 | -